Pathway: Ubiquinone and other terpenoid-quinone biosynthesis - Hathewaya histolytica
KEGG pathway hhw00130
Organism: Hathewaya histolytica (Prokaryotes > Bacteria > Clostridia > Hathewaya)
The steps and any description are KEGG's general ones. This genome's genes are matched to them by orthology.
Only part of this genome's gene assignments is listed here.
Class: Metabolism > Metabolism of cofactors and vitamins

Ubiquinone (UQ), also called coenzyme Q, and plastoquinone (PQ) are electron carriers in oxidative phosphorylation and photosynthesis, respectively. The quinoid nucleus of ubiquinone is derived from the shikimate pathway; 4-hydroxybenzoate is directly formed from chorismate in bacteria, while it can be formed from either chorismate or tyrosine in yeast. The following biosynthesis of terpenoid moiety involves reactions of prenylation, decarboxylation, and three hydroxylations alternating with three methylations. The order of these reactions are somewhat different between bacteria and yeast. Phylloquinone (vitamin K1), menaquinone (vitamin K2), and tocopherol (vitamin E) are fat-soluble vitamins. Phylloquinone is a compound present in all photosynthetic plants serving as a cofactor for photosystem I-mediated electron transport. Menaquinone is an obligatory component of the electron-transfer pathway in bacteria.

Reactions:
Phylloquinone => Phylloquinol. Phylloquinone + NADH + H+ <=> Phylloquinol + NAD+ (R03816, EC 1.6.5.2). Catalysed by NAD(P)H dehydrogenase (quinone): ywrO (NCTC503_02571).
Menaquinone => Menaquinol. Menaquinone + H+ + NADH <=> Menaquinol + NAD+ (R02964, EC 1.6.5.2). Catalysed by NAD(P)H dehydrogenase (quinone): ywrO.
